MapMan bin: Cell wall organisation > pectin > rhamnogalacturonan II > biosynthesis > 2-keto-3-deoxymanno-octulosonic acid (KDO) biosynthesis
Species: Pisum sativum
Database: MapMan bin assignment (PLAZA 5.0)
Identifier: 21.3.3.1.2
Parent bin: Cell wall organisation > pectin > rhamnogalacturonan II > biosynthesis
Child terms with annotated genes: Cell wall organisation > pectin > rhamnogalacturonan II > biosynthesis > 2-keto-3-deoxymanno-octulosonic acid (KDO) biosynthesis > D-arabinose-5-phosphate isomerase (1); Cell wall organisation > pectin > rhamnogalacturonan II > biosynthesis > 2-keto-3-deoxymanno-octulosonic acid (KDO) biosynthesis > KDO-8-phosphate synthase (1); Cell wall organisation > pectin > rhamnogalacturonan II > biosynthesis > 2-keto-3-deoxymanno-octulosonic acid (KDO) biosynthesis > CMP-KDO synthetase (1)

Cell wall organisation > pectin > rhamnogalacturonan II > biosynthesis > 2-keto-3-deoxymanno-octulosonic acid (KDO) biosynthesis > D-arabinose-5-phosphate isomerase (1):
Psat3g056800

Cell wall organisation > pectin > rhamnogalacturonan II > biosynthesis > 2-keto-3-deoxymanno-octulosonic acid (KDO) biosynthesis > KDO-8-phosphate synthase (1):
- Psat3g099560

Cell wall organisation > pectin > rhamnogalacturonan II > biosynthesis > 2-keto-3-deoxymanno-octulosonic acid (KDO) biosynthesis > CMP-KDO synthetase (1):
- Psat5g229040
